Starch and sucrose metabolism - Tepidibacter hydrothermalis
KEGG pathway thyr00500
Organism: Tepidibacter hydrothermalis (Prokaryotes > Bacteria > Clostridia > Tepidibacter)
Projected from a reference pathway through KEGG orthologs, so not all of it need apply to this organism.
Class: Metabolism > Carbohydrate metabolism

## Glycogen biosynthesis, glucose-1P => glycogen/starch (module M00854, partly present)
Step 1: D-Glucose 1-phosphate => UDP-glucose. UTP + D-Glucose 1-phosphate <=> Diphosphate + UDP-glucose (R00289, EC 2.7.7.9). Catalysed by UTP--glucose-1-phosphate uridylyltransferase: galU (P4S50_00335), galU (P4S50_06090).
Step 2: UDP-glucose => Amylose. Reaction R00292. No gene is listed for this step.
Step 3: From the substrate of step 1: D-Glucose 1-phosphate => ADP-glucose. ATP + D-Glucose 1-phosphate <=> Diphosphate + ADP-glucose (R00948, EC 2.7.7.27). Catalysed by glucose-1-phosphate adenylyltransferase: P4S50_07315.
Step 4: ADP-glucose => Amylose. ADP-glucose + Amylose <=> ADP + Amylose (R02421, EC 2.4.1.21). Catalysed by starch synthase: glgA (P4S50_07325).
Step 5: Amylose => Starch. Reaction R02110. No gene is listed for this step.

## Further reactions
* D-Glucose 1-phosphate <=> D-Glucose 6-phosphate (R08639, EC 5.4.2.2). Catalysed by phosphoglucomutase: P4S50_00150.
* D-Glucose => D-Glucose 6-phosphate. ATP + D-Glucose <=> ADP + D-Glucose 6-phosphate (R00299, EC 2.7.1.2). Catalysed by glucokinase: P4S50_04960.
* D-Glucose 6-phosphate <=> D-Fructose 6-phosphate (R00771, EC 5.3.1.9). Catalysed by glucose-6-phosphate isomerase: P4S50_02985.
* alpha,alpha'-Trehalose 6-phosphate => D-Glucose + D-Glucose 6-phosphate. H2O + alpha,alpha'-Trehalose 6-phosphate <=> D-Glucose + D-Glucose 6-phosphate (R00837, EC 3.2.1.93). Catalysed by trehalose-6-phosphate hydrolase: treC (P4S50_13430).
* alpha,alpha-Trehalose => alpha,alpha'-Trehalose 6-phosphate. alpha,alpha-Trehalose + Protein N(pi)-phospho-L-histidine <=> alpha,alpha'-Trehalose 6-phosphate + Protein histidine (R02780, EC 2.7.1.201). Catalysed by trehalose PTS system EIIBC or EIIBCA component: treP (P4S50_13435).
* Maltose => D-Glucose. Maltose + H2O <=> 2 D-Glucose (R00028, EC 3.2.1.20). Catalysed by alpha-glucosidase: P4S50_15720.
* Dextrin => D-Glucose. Dextrin + H2O <=> D-Glucose + Dextrin (R01791, EC 3.2.1.10). Catalysed by oligo-1,6-glucosidase: P4S50_15690.
* Sucrose => D-Glucose + D-Fructose. Sucrose + H2O <=> D-Fructose + D-Glucose (R00801, EC 3.2.1.10, 3.2.1.20). Catalysed by oligo-1,6-glucosidase: P4S50_15690; alpha-glucosidase: P4S50_15720.
* Isomaltose => D-Glucose. Isomaltose + H2O <=> alpha-D-Glucose + D-Glucose (R01718, EC 3.2.1.10). Catalysed by oligo-1,6-glucosidase: P4S50_15690.
